A KEGG organism pathway
Organism: Pseudomyxococcus hansupus (Prokaryotes > Bacteria > Myxococcota > Pseudomyxococcus)
Genes are placed on KEGG's reference pathway by orthology. The organism may not use every step.
Only part of this genome's gene assignments is listed here.

Interactions and regulation (reference wiring, genes placed by orthology):
  Orthophosphate is linked to A176_000905 [phoR]/A176_002113 [phoR]/A176_005656 [phoR] (relation type not given).
  Orthophosphate is linked to A176_000472 [senX3] (relation type not given).
  A176_002983 [cusR] induces expression of A176_005985 [cusB] and A176_005986 [cusA].
  Potassium cation activates A176_006832 [kdpD].
  Zinc cation/Lead is linked to A176_000882 [zraS] group (A176_000882 [zraS], A176_002626 [zraS], A176_002655 [zraS], A176_002657 [zraS], A176_002704 [zraS], A176_003606 [zraS], A176_006535 [zraS], A176_007093 [zraS]) (relation type not given).
  Nitrogen is linked to A176_005764 [ntrY] (relation type not given).
  A176_001124 [pilS] activates the complex of A176_001125 [pilR] + A176_005907 [rpoN] by phosphorylation.
  The complex of A176_001125 [pilR] + A176_005907 [rpoN] induces expression of A176_001126 [pilA].
  The complex of A176_000198 [cheA] group (A176_000198 [cheA], A176_000867 [cheA], A176_001729 [cheA], A176_002134 [cheA], A176_002764 [cheA], A176_004344 [cheA], A176_007591 [cheA], A176_007605 [cheA]) + A176_000194 [mcp] group (A176_000194 [mcp], A176_003180 [mcp], A176_004293 [mcp], A176_006103 [mcp], A176_006765 [mcp], A176_007593 [mcp], A176_007606 [mcp]) + A176_000196 [cheW] group (A176_000196 [cheW], A176_001725 [cheW], A176_002135 [cheW], A176_002136 [cheW], A176_002761 [cheW], A176_004345 [cheW], A176_004349 [cheW], A176_007592 [cheW], A176_007607 [cheW], A176_007609 [cheW]) activates A176_000197 [cheY] group (A176_000197 [cheY], A176_000849 [cheY], A176_000863 [cheY], A176_000885 [cheY], A176_002133 [cheY], A176_002141 [cheY], A176_002428 [cheY], A176_006734 [cheY], A176_007585 [cheY], A176_007590 [cheY]) and A176_000868 [cheB] group (A176_000868 [cheB], A176_001731 [cheB], A176_002000 [cheB], A176_002140 [cheB], A176_002765 [cheB], A176_006288 [cheB], A176_007596 [cheB], A176_007604 [cheB]) by phosphorylation.
  A176_000868 [cheB] group inhibits A176_000194 [mcp] group by demethylation.
  A176_000865 [cheR] group (A176_000865 [cheR], A176_001732 [cheR], A176_001999 [cheR], A176_002139 [cheR], A176_002766 [cheR], A176_004348 [cheR], A176_006289 [cheR], A176_007435 [cheR], A176_007595 [cheR], A176_007608 [cheR]) activates A176_000194 [mcp] group by methylation.

Genes:
  A176_001382: Respiratory nitrate reductase gamma chain [K00374; EC 1.7.5.1, 1.7.99.-]
  A176_001405: Cytochrome c oxidase subunit CcoP [K00406]
  A176_001404: Cytochrome c oxidase, cbb3-type, CcoQ subunit [K00407]
  A176_007643: Cytochrome d ubiquinol oxidase subunit I [K00425; EC 7.1.1.7]
  A176_007645: Cytochrome d ubiquinol oxidase subunit II [K00426; EC 7.1.1.7]
  A176_000865: Chemotaxis protein methyltransferase CheR [K00575; EC 2.1.1.80]
  A176_001732: Chemotaxis protein methyltransferase CheR [K00575; EC 2.1.1.80]
  A176_001999: Chemotaxis protein methyltransferase CheR [K00575; EC 2.1.1.80]
  A176_002139: Chemotaxis protein methyltransferase CheR [K00575; EC 2.1.1.80]
  A176_002766: Chemotaxis protein methyltransferase CheR [K00575; EC 2.1.1.80]
  A176_004348: Chemotaxis protein methyltransferase CheR [K00575; EC 2.1.1.80]
  A176_006289: MCP methyltransferase, CheR-type [K00575; EC 2.1.1.80]
  A176_007435: Chemotaxis protein methyltransferase CheR [K00575; EC 2.1.1.80]
  A176_007595: Chemotaxis protein methyltransferase CheR [K00575; EC 2.1.1.80]
  A176_007608: Chemotaxis protein methyltransferase CheR [K00575; EC 2.1.1.80]
  A176_003138: 3-ketoacyl-CoA thiolase [K00626; EC 2.3.1.9]
  A176_007567: 3-ketoacyl-CoA thiolase [K00626; EC 2.3.1.9]
  A176_005609: hypothetical protein [K01113; EC 3.1.3.1]
  A176_002053: Endoglucanase [K01179; EC 3.2.1.4]
  A176_006834: Potassium-transporting ATPase B chain [K01547; EC 7.2.2.6]
  A176_005866: UDP-N-acetylglucosamine 2-epimerase [K01791; EC 5.1.3.14]
  A176_001288: glutamine synthetase family protein [K01915; EC 6.3.1.2]
  A176_006068: Glutamine synthetase type I [K01915; EC 6.3.1.2]
  A176_003762: Capsular polysaccharide biosynthesis/export periplasmic protein WcbA [K01991]
  A176_007105: polysaccharide export protein [K01991]
  A176_002102: Phosphate ABC transporter, periplasmic phosphate-binding protein PstS [K02040]
  A176_006416: Heme A synthase, cytochrome oxidase biogenesis protein Cox15-CtaA [K02259; EC 1.17.99.9]
  A176_002245: Flp pilus assembly protein RcpC/CpaB [K02279]
  A176_003905: Type II/IV secretion system secretin RcpA/CpaC, associated with Flp pilus assembly [K02280]
  A176_003904: Type II/IV secretion system ATP hydrolase TadA/VirB11/CpaF, TadA subfamily [K02283; EC 7.4.2.8]
  A176_006244: Type II/IV secretion system ATP hydrolase TadA/VirB11/CpaF, TadA subfamily [K02283; EC 7.4.2.8]
  A176_004603: RNA polymerase sigma factor for flagellar operon [K02405]
  A176_002972: Response regulator of zinc sigma-54-dependent two-component system [K02584]
  A176_001126: Type IV pilin PilA [K02650]
  A176_001756: hypothetical protein [K02651]
  A176_004346: Serine phosphatase RsbU, regulator of sigma subunit [K02657]
  A176_001125: Type IV fimbriae expression regulatory protein PilR [K02667]
  A176_001124: Two-component sensor PilS [K02668; EC 2.7.13.3]
  A176_005907: RNA polymerase sigma-54 factor RpoN [K03092]
  A176_000194: Methyl-accepting chemotaxis protein [K03406]
  A176_003180: Methyl-accepting chemotaxis protein [K03406]
  A176_004293: hypothetical protein [K03406]
  A176_006103: Methyl accepting chemotaxis protein [K03406]
  A176_006765: Methyl-accepting chemotaxis protein I (serine chemoreceptor protein) [K03406]
  A176_007593: Methyl-accepting chemotaxis protein [K03406]
  A176_007606: type IV pilus biogenesis protein PilJ [K03406]
  A176_000198: Signal transduction histidine kinase CheA [K03407; EC 2.7.13.3]
  A176_000867: Signal transduction histidine kinase CheA [K03407; EC 2.7.13.3]
  A176_001729: Signal transduction histidine kinase CheA [K03407; EC 2.7.13.3]
  A176_002134: Signal transduction histidine kinase CheA [K03407; EC 2.7.13.3]
  A176_002764: Signal transduction histidine kinase CheA [K03407; EC 2.7.13.3]
  A176_004344: Signal transduction histidine kinase CheA [K03407; EC 2.7.13.3]
  A176_007591: Signal transduction histidine kinase CheA [K03407; EC 2.7.13.3]
  A176_007605: Signal transduction histidine kinase CheA [K03407; EC 2.7.13.3]
  A176_000196: Positive regulator of CheA protein activity (CheW) [K03408]
  A176_001725: chemotaxis coupling protein CheW [K03408]
  A176_002135: Positive regulator of CheA protein activity (CheW) [K03408]
  A176_002136: Positive regulator of CheA protein activity (CheW) [K03408]
  A176_002761: Positive regulator of CheA protein activity (CheW) [K03408]
  A176_004345: Positive regulator of CheA protein activity (CheW) [K03408]
  A176_004349: Positive regulator of CheA protein activity (CheW) [K03408]
  A176_007592: Positive regulator of CheA protein activity (CheW) [K03408]
  A176_007607: Positive regulator of CheA protein activity (CheW) [K03408]
  A176_007609: Positive regulator of CheA protein activity (CheW) [K03408]
  A176_000868: Chemotaxis response regulator protein-glutamate methylesterase CheB [K03412; EC 3.1.1.61, 3.5.1.44]
  A176_001731: Chemotaxis response regulator protein-glutamate methylesterase CheB [K03412; EC 3.1.1.61, 3.5.1.44]
  A176_002000: Chemotaxis response regulator protein-glutamate methylesterase CheB [K03412; EC 3.1.1.61, 3.5.1.44]
  A176_002140: Chemotaxis response regulator protein-glutamate methylesterase CheB [K03412; EC 3.1.1.61, 3.5.1.44]
  A176_002765: Chemotaxis response regulator protein-glutamate methylesterase CheB [K03412; EC 3.1.1.61, 3.5.1.44]
  A176_006288: Protein-glutamate methylesterase FrzG [K03412; EC 3.1.1.61, 3.5.1.44]
  A176_007596: Chemotaxis response regulator protein-glutamate methylesterase CheB [K03412; EC 3.1.1.61, 3.5.1.44]
  A176_007604: Chemotaxis response regulator protein-glutamate methylesterase CheB [K03412; EC 3.1.1.61, 3.5.1.44]
  A176_000197: Chemotaxis regulator - transmits chemoreceptor signals to flagelllar motor components CheY [K03413]
  A176_000849: Chemotaxis regulator - transmits chemoreceptor signals to flagelllar motor components CheY [K03413]
  A176_000863: Chemotaxis regulator - transmits chemoreceptor signals to flagelllar motor components CheY [K03413]
  A176_000885: Chemotaxis regulator - transmits chemoreceptor signals to flagelllar motor components CheY [K03413]
  A176_002133: Chemotaxis regulator - transmits chemoreceptor signals to flagelllar motor components CheY [K03413]
  A176_002141: Chemotaxis regulator - transmits chemoreceptor signals to flagelllar motor components CheY [K03413]
  A176_002428: Two-component response regulator [K03413]
  A176_006734: response regulator [K03413]
  A176_007585: Response regulator [K03413]
  A176_007590: Chemotaxis regulator - transmits chemoreceptor signals to flagelllar motor components CheY [K03413]
  A176_000242: HtrA protease/chaperone protein [K04771; EC 3.4.21.107]
  A176_002572: HtrA protease/chaperone protein [K04771; EC 3.4.21.107]
  A176_002861: putative protease [K04771; EC 3.4.21.107]
  A176_004015: HtrA protease/chaperone protein [K04771; EC 3.4.21.107]
  A176_004913: HtrA protease/chaperone protein [K04771; EC 3.4.21.107]
  A176_006046: HtrA protease/chaperone protein [K04771; EC 3.4.21.107]
  A176_006700: hypothetical protein [K04771; EC 3.4.21.107]
  A176_001012: 5-Hydroxyisourate Hydrolase (HIUase) [K07127; EC 3.5.2.17]
  A176_003529: D-alanyl-D-alanine carboxypeptidase [K07260; EC 3.4.17.14]
  A176_003029: Sigma-fimbriae chaperone protein [K07346]
  A176_003030: Sigma-fimbriae usher protein [K07347]
  A176_000905: Phytochrome, two-component sensor histidine kinase [K07636; EC 2.7.13.3]
  A176_002113: Phosphate regulon sensor protein PhoR (SphS) [K07636; EC 2.7.13.3]
  A176_005656: Phosphate regulon sensor protein PhoR (SphS) [K07636; EC 2.7.13.3]
  A176_006832: Osmosensitive K+ channel histidine kinase KdpD [K07646; EC 2.7.13.3]
  A176_002983: DNA-binding heavy metal response regulator [K07665]
  A176_000882: Flagellar sensor histidine kinase FleS [K07709; EC 2.7.13.3]
  A176_002626: Sensor protein of zinc sigma-54-dependent two-component system [K07709; EC 2.7.13.3]
  A176_002655: Flagellar sensor histidine kinase FleS [K07709; EC 2.7.13.3]
  A176_002657: Chemotaxis regulator - transmits chemoreceptor signals to flagelllar motor components CheY [K07709; EC 2.7.13.3]
  A176_002704: sensor histidine kinase [K07709; EC 2.7.13.3]
  A176_003606: Flagellar sensor histidine kinase FleS [K07709; EC 2.7.13.3]
  A176_006535: sensor histidine kinase [K07709; EC 2.7.13.3]
  A176_007093: sensor histidine kinase [K07709; EC 2.7.13.3]
  A176_000472: Phosphate regulon sensor protein PhoR (SphS) [K07768; EC 2.7.13.3]
  A176_005986: Cobalt-zinc-cadmium resistance protein CzcA [K07787]
  A176_000921: Cobalt-zinc-cadmium resistance protein CzcA [K07788]
  A176_005985: Cobalt/zinc/cadmium efflux RND transporter, membrane fusion protein, CzcB family [K07798]
  A176_000922: putative Co/Zn/Cd efflux system membrane fusion protein [K07799]
  A176_003007: putative RND efflux membrane fusion protein [K07799]
  A176_005709: Histidine kinase family [K08082; EC 2.7.13.3]
  A176_000470: Beta-lactamase [K08641; EC 3.4.13.22]
  A176_007734: ABC-type Na+ efflux pump, permease component [K09696]
  A176_007733: ABC-type Na+ transport system, ATPase component [K09697; EC 7.2.2.4]
  A176_003421: putative fatty acid desaturase [K10255; EC 1.14.19.23, 1.14.19.45]
  A176_004043: Aerobic C4-dicarboxylate transporter for fumarate, L-malate, D-malate, succunate, aspartate [K11103]
  A176_005972: Phytochrome, two-component sensor histidine kinase [K11354; EC 2.7.13.3]
  A176_006831: Sensory box histidine kinase [K11383; EC 2.7.13.3]
  A176_005433: Response regulator [K11443]
  A176_000923: outer membrane efflux protein [K12340]
  A176_002729: Outer membrane protein assembly factor YaeT precursor [K12340]
  A176_003006: Heavy metal RND efflux outer membrane protein, CzcC family [K12340]
  A176_005764: Nitrogen regulation protein ntrY [K13598; EC 2.7.13.3]
  A176_000672: Sensor histidine kinase PrrB (RegB) [K15011; EC 2.7.13.3]
  A176_007576: Sensor histidine kinase PrrB (RegB) [K15011; EC 2.7.13.3]
  A176_001403: Cytochrome c oxidase subunit CcoN [K15862; EC 7.1.1.9]
  A176_005603: Lanthionine biosynthesis protein LanB [K20483; EC 3.13.2.4]
  A176_000620: Sigma-fimbriae tip adhesin [K27078]
  A176_003028: Sigma-fimbriae tip adhesin [K27078]
  A176_003031: Sigma-fimbriae tip adhesin [K27078]
  A176_005124: Sigma-fimbriae tip adhesin [K27078]
  A176_005197: Sigma-fimbriae tip adhesin [K27078]

This pathway is Two-component system - Pseudomyxococcus hansupus.
KEGG pathway mym02020
Class: Environmental Information Processing > Signal transduction
